A KEGG organism pathway
Organism: Mycobacterium canettii CIPT 140070017 (Prokaryotes > Bacteria > Actinomycetota > Mycobacterium)
Projected from a reference pathway through KEGG orthologs, so not all of it need apply to this organism.

[Reaction sequence 1]
(1) Acetyl-CoA <=> Acetyl phosphate. Acetyl-CoA + Orthophosphate <=> CoA + Acetyl phosphate (R00230, EC 2.3.1.8). Catalysed by phosphate acetyltransferase: pta (BN45_10446).
(2) Acetyl phosphate <=> Acetate. ATP + Acetate <=> ADP + Acetyl phosphate (R00315, EC 2.7.2.1). Catalysed by acetate kinase: ackA (BN45_10447).

[Reaction sequence 2 (genes listed for only part of it)]
(1) Acetyl-CoA => Pyruvate. 2 Reduced ferredoxin + Acetyl-CoA + CO2 + 2 H+ <=> 2 Oxidized ferredoxin + Pyruvate + CoA (R01196, EC 1.2.7.11). Catalysed by 2-oxoglutarate/2-oxoacid ferredoxin oxidoreductase subunit alpha: BN45_50837; 2-oxoglutarate/2-oxoacid ferredoxin oxidoreductase subunit beta: BN45_50836.
(2) Pyruvate => Phosphoenolpyruvate. ATP + Pyruvate + Orthophosphate <=> AMP + Phosphoenolpyruvate + Diphosphate (R00206, EC 2.7.9.1). Catalysed by pyruvate, orthophosphate dikinase: ppdK (BN45_30176).
(3) Phosphoenolpyruvate => Oxaloacetate. Reaction R00345. No gene is listed for this step.
  Alternative to steps 2-3: Pyruvate => Oxaloacetate. ATP + Pyruvate + HCO3- <=> ADP + Orthophosphate + Oxaloacetate (R00344, EC 6.4.1.1). Catalysed by pyruvate carboxylase: pca (BN45_51381).
(4) Oxaloacetate => (S)-Malate. (S)-Malate + NAD+ <=> Oxaloacetate + NADH + H+ (R00342, EC 1.1.1.37). Catalysed by malate dehydrogenase: mdh (BN45_30303).
(5) (S)-Malate <=> Fumarate. (S)-Malate <=> Fumarate + H2O (R01082, EC 4.2.1.2). Catalysed by fumarate hydratase, class II: fum (BN45_30140).
(6) Fumarate <=> Succinate. Quinone + Succinate <=> Hydroquinone + Fumarate (R02164, EC 1.3.5.1). Catalysed by succinate dehydrogenase flavoprotein subunit: BN45_10272, sdhA (BN45_60359); succinate dehydrogenase iron-sulfur subunit: BN45_10271, sdhB (BN45_60360); succinate dehydrogenase cytochrome b subunit: sdhC (BN45_60357); succinate dehydrogenase membrane anchor subunit: sdhD (BN45_60358); succinate dehydrogenase flavoprotein subunit: frdA (BN45_40028); succinate dehydrogenase iron-sulfur subunit: frdB (BN45_40029); succinate dehydrogenase subunit C: frdC (BN45_40030); succinate dehydrogenase subunit D: frdD (BN45_40031).
(7) Succinate => Succinyl-CoA. ATP + Succinate + CoA <=> ADP + Orthophosphate + Succinyl-CoA (R00405, EC 6.2.1.5). Catalysed by succinyl-CoA synthetase alpha subunit: sucD (BN45_20260); succinyl-CoA synthetase beta subunit: sucC (BN45_20259).
(8) Succinyl-CoA => 2-Oxoglutarate. 2 Reduced ferredoxin + Succinyl-CoA + CO2 + 2 H+ <=> 2 Oxidized ferredoxin + 2-Oxoglutarate + CoA (R01197, EC 1.2.7.11, 1.2.7.3). Catalysed by 2-oxoglutarate/2-oxoacid ferredoxin oxidoreductase subunit alpha: BN45_50837; 2-oxoglutarate/2-oxoacid ferredoxin oxidoreductase subunit beta: BN45_50836.
(9) 2-Oxoglutarate => Isocitrate. Isocitrate + NADP+ <=> 2-Oxoglutarate + CO2 + NADPH + H+ (R00267, EC 1.1.1.42). Catalysed by isocitrate dehydrogenase: icd (BN45_10078), icd (BN45_60383).
(10) Isocitrate => cis-Aconitate. Isocitrate <=> cis-Aconitate + H2O (R01900, EC 4.2.1.3). Catalysed by aconitate hydratase A / 2-methylisocitrate dehydratase: acnA (BN45_30574).
(11) cis-Aconitate => Citrate. Citrate <=> cis-Aconitate + H2O (R01325, EC 4.2.1.3). Catalysed by aconitate hydratase A / 2-methylisocitrate dehydratase: acnA.
(12) Citrate => (3S)-Citryl-CoA. Reaction R01322. No gene is listed for this step.
(13) (3S)-Citryl-CoA => Oxaloacetate + Acetyl-CoA. Reaction R00354. No gene is listed for this step.

[Further reactions]
  Acetyl-CoA => Malonyl-CoA. ATP + Acetyl-CoA + HCO3- <=> ADP + Orthophosphate + Malonyl-CoA (R00742, EC 6.4.1.2). Catalysed by acetyl-CoA carboxylase biotin carboxyl carrier protein: TB7 (BN45_60247).
  (S)-Methylmalonyl-CoA => (R)-Methylmalonyl-CoA. (R)-Methylmalonyl-CoA <=> (S)-Methylmalonyl-CoA (R02765, EC 5.1.99.1). Catalysed by methylmalonyl-CoA/ethylmalonyl-CoA epimerase: BN45_30403.
  (R)-Methylmalonyl-CoA <=> Succinyl-CoA (R00833, EC 5.4.99.2). Catalysed by methylmalonyl-CoA mutase: mutA (BN45_30594), mutB (BN45_30595).
  Acetoacetyl-CoA => Acetyl-CoA. 2 Acetyl-CoA <=> CoA + Acetoacetyl-CoA (R00238, EC 2.3.1.9). Catalysed by acetyl-CoA C-acetyltransferase: ltp (BN45_100014), fadA (BN45_10267), fadA (BN45_20150), BN45_20211, fadA (BN45_30114), fadA (BN45_30404), BN45_50132.
  10-Formyltetrahydrofolate => 5,10-Methenyltetrahydrofolate. 5,10-Methenyltetrahydrofolate + H2O <=> 10-Formyltetrahydrofolate + H+ (R01655, EC 3.5.4.9). Catalysed by methylenetetrahydrofolate dehydrogenase (NADP+) / methenyltetrahydrofolate cyclohydrolase: folD (BN45_60388).
  5,10-Methenyltetrahydrofolate => 5,10-Methylenetetrahydrofolate. 5,10-Methylenetetrahydrofolate + NADP+ <=> 5,10-Methenyltetrahydrofolate + NADPH (R01220, EC 1.5.1.5). Catalysed by methylenetetrahydrofolate dehydrogenase (NADP+) / methenyltetrahydrofolate cyclohydrolase: folD.
  Acetate => Acetyl-CoA. ATP + Acetate + CoA <=> AMP + Diphosphate + Acetyl-CoA (R00235, EC 6.2.1.1). Catalysed by acetyl-CoA synthetase: acs (BN45_110020).

The pathway described above: Carbon fixation pathways in prokaryotes - Mycobacterium canettii CIPT 140070017
KEGG pathway mcz00720
Class: Metabolism > Energy metabolism

[Modules complete in this genome]
  Phosphate acetyltransferase-acetate kinase pathway, acetyl-CoA => acetate (M00579)
